AGORA2 Bacteroides thetaiotaomicron VPI 5482: Aminosugar metabolism
Organism: Bacteroides thetaiotaomicron VPI 5482
17 reactions and 38 genes.

reaction | equation | compartment | EC | gene rule | PMID
N-acetylgalactosamine kinase (6-phosphate) | N-acetyl-D-galactosamine + ATP -> N-Acetyl-D-galactosamine 6-phosphate + ADP + proton | cytosol | 2.7.1.157 | - | -
N-acetylgalactosamine-6-phosphate amidohydrolase | N-Acetyl-D-galactosamine 6-phosphate + Water -> Acetate + D-galactosamine-6-phosphate | cytosol | 3.5.1.25 | - | -
Galactosamine-6-phosphate deaminase | D-galactosamine-6-phosphate + Water -> Ammonium + D-Tagatose 6-phosphate | cytosol | - | - | -
Hexosaminidase | N,N-diacetylchitobiose + Water <-> 2 N-acetyl-D-glucosamine | cytosol | 3.2.1.52 | 6666666.58896.peg.2631 or 6666666.58896.peg.4683 or 6666666.58896.peg.1105 or 6666666.58896.peg.532 or 6666666.58896.peg.1735 or 6666666.58896.peg.2610 or 6666666.58896.peg.482 or 6666666.58896.peg.3396 or 6666666.58896.peg.4121 or 6666666.58896.peg.3841 or 6666666.58896.peg.4985 or 6666666.58896.peg.4625 or 6666666.58896.peg.1729 or 6666666.58896.peg.478 or 6666666.58896.peg.481 | -
N-Acetylglucosamine 2-Epimerase | N-acetyl-D-glucosamine <-> N-acetyl-D-mannosamine | cytosol | 5.1.3.8 | 6666666.58896.peg.475 or 6666666.58896.peg.3848 or 6666666.58896.peg.458 | -
N-acetylneuraminate synthase | N-acetyl-D-mannosamine + Water + Phosphoenolpyruvate -> N-acetylneuraminate + hydrogenphosphate | cytosol | 2.5.1.56, 4.1.3.19 | 6666666.58896.peg.1825 | -
UDP-N-acetyl-D-glucosamine 2-epimerase (Hydrolysis) | Water + UDP-N-acetyl-alpha-D-glucosamine(2-) <-> N-acetyl-D-mannosamine + proton + UDP | cytosol | 3.2.1.183, 5.1.3.14, 5.1.3.7 | 6666666.58896.peg.405 or 6666666.58896.peg.3142 or 6666666.58896.peg.630 or 6666666.58896.peg.1280 or 6666666.58896.peg.1279 | -
N-Acetylglucosamine Kinase | N-acetyl-D-glucosamine + ATP -> N-acetyl-D-glucosamine 6-phosphate(2-) + ADP + proton | cytosol | 2.7.1.59 | - | -
N-Acetylglucosamine-6-Phosphate Deacetylase | N-acetyl-D-glucosamine 6-phosphate(2-) + Water -> Acetate + D-Glucosamine 6-phosphate | cytosol | 3.5.1.25 | 6666666.58896.peg.3831 or 6666666.58896.peg.711 or 6666666.58896.peg.712 | -
Glucosamine-6-Phosphate Deaminase | D-Glucosamine 6-phosphate + Water -> D-Fructose 6-phosphate + Ammonium | cytosol | 3.5.99.6 | 6666666.58896.peg.3844 or (6666666.58896.peg.4401 or 6666666.58896.peg.3830 or 6666666.58896.peg.276) | -
Glutamine-Fructose-6-Phosphate Transaminase | D-Fructose 6-phosphate + L-glutamine -> D-Glucosamine 6-phosphate + L-glutamate | cytosol | 2.6.1.16 | 226186.12.554.peg | -
Hexokinase (D-Glucosamine:ATP) | ATP + D-Glucosamine -> ADP + D-Glucosamine 6-phosphate + proton | cytosol | 2.7.1.1, 2.7.1.8 | - | -
UDP-N-Acetylglucosamine Diphosphorylase | N-Acetyl-D-glucosamine 1-phosphate + proton + UTP -> Diphosphate + UDP-N-acetyl-alpha-D-glucosamine(2-) | cytosol | 2.7.7.23 | 6666666.58896.peg.547 | -
UDP-N-acetylglucosamine 2-epimerase | UDP-N-acetyl-alpha-D-glucosamine(2-) <-> UDP-N-acetyl-D-mannosamine | cytosol | 5.1.3.14 | 6666666.58896.peg.405 or 6666666.58896.peg.3142 or 6666666.58896.peg.630 or 6666666.58896.peg.1280 or 6666666.58896.peg.1279 | -
UDP-N-Acetylglucosamine 4-Epimerase | UDP-N-acetyl-alpha-D-glucosamine(2-) <-> UDP-N-acetyl-D-galactosamine(2-) | cytosol | 5.1.3.7 | 6666666.58896.peg.3083 or 6666666.58896.peg.655 | -
UDP-N-acetylglucosamine acyltransferase | (R)-3-Hydroxytetradecanoyl-[acyl-carrier protein] + UDP-N-acetyl-alpha-D-glucosamine(2-) <-> acyl carrier protein + UDP-3-O-(3-hydroxytetradecanoyl)-N-acetylglucosamine | cytosol | 2.3.1.129 | 6666666.58896.peg.4485 or 6666666.58896.peg.3566 | -
UDP-N-acetylglucosamine 1-carboxyvinyltransferase (EC 2.5.1.7) | Phosphoenolpyruvate + UDP-N-acetyl-alpha-D-glucosamine(2-) <-> hydrogenphosphate + UDP-N-acetyl-3-O-(1-carboxyvinyl)-D-glucosamine | cytosol | 2.5.1.7 | 6666666.58896.peg.2149 | -

Genes: 6666666.58896.peg.475, 6666666.58896.peg.3848, 6666666.58896.peg.458, 6666666.58896.peg.1825, 6666666.58896.peg.3831, 6666666.58896.peg.711, 6666666.58896.peg.712, 6666666.58896.peg.2631, 6666666.58896.peg.4683, 6666666.58896.peg.1105, 6666666.58896.peg.532, 6666666.58896.peg.1735, 6666666.58896.peg.2610, 6666666.58896.peg.482, 6666666.58896.peg.3396, 6666666.58896.peg.4121, 6666666.58896.peg.3841, 6666666.58896.peg.4985, 6666666.58896.peg.4625, 6666666.58896.peg.1729, 6666666.58896.peg.478, 6666666.58896.peg.481, 6666666.58896.peg.3844, 6666666.58896.peg.4401, 6666666.58896.peg.3830, 6666666.58896.peg.276, 226186.12.554.peg, 6666666.58896.peg.405, 6666666.58896.peg.3142, 6666666.58896.peg.630, 6666666.58896.peg.1280, 6666666.58896.peg.1279, 6666666.58896.peg.3083, 6666666.58896.peg.655, 6666666.58896.peg.4485, 6666666.58896.peg.3566, 6666666.58896.peg.2149, 6666666.58896.peg.547